# Multi-process regulation > circadian clock system > circadian clock regulator (FIO1)

Organism: Durio zibethinus
Source: MapMan bin assignment (PLAZA 5.0)

Genes assigned to this bin (1):
- Duzib132G0346

Identifier: 27.1.8
Parent bin: Multi-process regulation > circadian clock system
